Organism: Tarenaya hassleriana
Source: PlantRegMap (part 1 of 3)
Method: promoter scan with the factor's binding motif, no further support

Genes with the motif in their promoter (5736):
LOC104813398 LOC104823132 LOC104822803 LOC104805822 LOC104800919 LOC104822802 LOC104805263 LOC104801713 LOC104805907 LOC104804148 LOC104807098 LOC104802803 LOC104826447 LOC104798572 LOC104801466 LOC104817826 LOC104799277 LOC104817974 LOC104817608 LOC104814946 LOC104808210 LOC104815727 LOC104804065 LOC104800290 LOC104819641
LOC104819911 LOC104827492 LOC104814108 LOC104813923 LOC104800705 LOC104826567 LOC104813624 LOC104798997 LOC104808809 LOC104812610 LOC104819041 LOC104810178 LOC104810438 LOC104820717 LOC104826696 LOC104815162 LOC104825490 LOC104808060 LOC104806762 LOC104816541 LOC104824720 LOC104822974 LOC104813026 LOC104799021 LOC104805858
LOC104803585 LOC104822228 LOC104818331 LOC104812790 LOC104821640 LOC104800503 LOC104807107 LOC104826402 LOC104820618 LOC104800011 LOC104801362 LOC104827635 LOC104808496 LOC104816939 LOC104814832 LOC104815446 LOC104823914 LOC104803050 LOC104817798 LOC104818938 LOC104824279 LOC104818211 LOC104811412 LOC104802352 LOC104816592
LOC104805580 LOC104802003 LOC104802444 LOC104817937 LOC104809876 LOC104799362 LOC104814509 LOC104816155 LOC104802843 LOC104810691 LOC104813901 LOC104824822 LOC104801852 LOC104818231 LOC104800330 LOC104825770 LOC104823442 LOC104823711 LOC104809620 LOC104815796 LOC104808879 LOC104827338 LOC104825720 LOC104825732 LOC104801819
LOC104801643 LOC104820454 LOC104802436 LOC104805239 LOC104827041 LOC104822850 LOC104812137 LOC104823150 LOC104815907 LOC104813489 LOC104827129 LOC104818813 LOC104812191 LOC104826908 LOC104822997 LOC104817850 LOC104802657 LOC104823831 LOC104820338 LOC104808774 LOC104824040 LOC104807447 LOC104801204 LOC104808215 LOC104807745
LOC104815451 LOC104801875 LOC104818273 LOC104807243 LOC104803092 LOC104812558 LOC104805910 TRNAL-AAG LOC104821074 LOC104819763 LOC104817527 LOC104826646 LOC104817699 LOC104803107 LOC104817332 LOC104810531 LOC104820695 LOC104817423 LOC104815921 LOC104827742 LOC104821946 LOC104813187 LOC104811282 LOC104824689 LOC104798543
LOC104801709 LOC104814573 LOC104807003 LOC104817618 LOC104810619 LOC104802497 LOC104798567 LOC104803701 LOC104822863 LOC104798996 LOC104813891 LOC104824731 LOC104820419 LOC104821753 LOC104827220 LOC104813719 LOC104811229 LOC104823204 LOC104812285 LOC104808528 LOC104806590 LOC104815799 LOC104816197 LOC104821069 LOC104822421
LOC104821976 LOC104803786 LOC104821013 LOC104822680 LOC104811366 LOC104801764 LOC104810492 LOC104804911 LOC104816223 LOC104812688 LOC104800541 LOC104813241 LOC104819211 LOC104809261 LOC104809516 LOC104802876 LOC104801593 LOC104817610 LOC104808754 LOC104818239 LOC104805560 LOC104815622 LOC104812220 LOC104806862 LOC104808573
LOC104816349 LOC104807081 LOC104804823 LOC104807032 LOC104811168 LOC104820933 LOC104817678 LOC104809757 LOC104823869 LOC104809286 LOC104814493 LOC104813761 LOC104803916 LOC104818639 LOC104799683 LOC104798389 LOC104809218 LOC104800433 LOC104827241 LOC104798341 LOC104804309 LOC104799714 LOC104823112 LOC104822762 LOC104821378
LOC104810652 LOC104818188 LOC104802155 LOC104822340 LOC104807380 LOC104825297 LOC104823854 LOC104801993 LOC104806357 LOC104808488 LOC104824527 LOC104814060 LOC104801940 LOC104810270 LOC104810731 LOC104821930 LOC104803480 LOC104825348 LOC104799450 LOC104803832 LOC104824187 LOC104822884 LOC104811268 LOC104799884 LOC104824393
LOC104808732 LOC104807345 LOC104806467 LOC104800437 LOC104823629 LOC104818430 LOC104813200 LOC104806588 LOC104810313 LOC104824455 LOC104819318 LOC104809988 LOC104806683 LOC104806801 LOC104798504 LOC104821931 LOC104798932 LOC104822406 LOC104802238 LOC104817026 LOC104817613 LOC104801569 LOC104798731 LOC104799246 LOC104804044
LOC104820158 LOC104818790 LOC104800375 LOC104820189 LOC104826563 LOC104819680 LOC104810470 LOC104801193 LOC104820433 LOC104818242 LOC104818037 LOC104827567 LOC104827603 LOC104812079 LOC104803393 LOC104823577 LOC104804968 LOC104817106 LOC104823745 LOC104824151 LOC104821410 LOC104818053 LOC104817746 LOC104825236 LOC104820672
LOC104806965 LOC104814195 LOC104799415 LOC104819862 LOC104827318 LOC104798964 LOC104825768 LOC104823228 LOC104799870 LOC104825373 LOC104803548 LOC104815233 LOC104810620 LOC104805911 LOC104807634 LOC104826930 LOC104806648 LOC104812399 LOC104813834 LOC104817133 LOC104815973 LOC104810856 LOC104820266 LOC104799176 LOC104808583
LOC104804995 LOC104826579 LOC104807097 LOC104820962 LOC104818032 LOC104819523 LOC104816060 LOC104811424 LOC104818460 LOC104816518 LOC104810028 LOC104799325 LOC104819978 LOC104818068 LOC104808163 LOC104817894 LOC104818614 LOC104810101 LOC104822527 LOC104799607 LOC104812761 LOC104823878 LOC104805317 LOC104803917 LOC104801982
LOC104816162 LOC104816037 LOC104820685 LOC104800216 LOC104799114 LOC104819977 LOC104823271 LOC104811472 LOC104818816 LOC104814996 LOC104823523 LOC104823952 LOC104827477 LOC104817526 LOC104816378 LOC104814119 LOC104810570 LOC104826149 LOC104812806 LOC104798590 LOC104808822 LOC104810150 LOC104812143 LOC104821544 LOC104814812
LOC104810912 LOC104816480 LOC104815352 LOC104816137 LOC104812311 LOC104814453 LOC104814601 LOC104801166 LOC104819451 LOC104805052 LOC104814116 LOC104809199 LOC104814880 LOC104807363 LOC104814925 LOC104800152 LOC104802464 LOC104810512 LOC104798530 LOC104816040 LOC104821195 LOC104814662 LOC104804554 LOC104813889 LOC104824079
LOC104802977 LOC104806952 LOC104814664 LOC104824113 LOC104809818 LOC104819696 LOC104806388 LOC104801911 LOC104798779 LOC104817284 LOC104824472 LOC104827574 LOC104819385 LOC104819664 LOC104826895 LOC104827397 LOC104800031 LOC104814582 LOC104821546 LOC104808433 LOC104808942 LOC104819540 LOC104826498 LOC104802517 LOC104821477
LOC104819035 LOC104803192 LOC104817174 LOC104823434 LOC104819515 LOC104804010 LOC104810147 LOC104813503 LOC104811869 LOC104821585 LOC104810346 LOC104821792 LOC104815946 LOC104807685 LOC104807061 LOC104798714 LOC104821275 LOC104801103 LOC104805165 LOC104809482 LOC104821825 LOC104799929 LOC104810211 LOC104802239 LOC104822197
LOC104821291 LOC104801428 LOC104805066 LOC104818652 LOC104826401 LOC104803257 LOC104822305 LOC104807658 LOC104826936 LOC104812917 LOC104825937 LOC104819210 LOC104818908 LOC104808214 LOC104813830 LOC104806076 LOC104802402 LOC104810413 LOC104822924 LOC104820115 LOC104812407 LOC104811722 LOC104808083 LOC104811944 LOC104810672
LOC104800117 LOC104818453 LOC104802793 LOC104821805 LOC104820636 LOC104808737 LOC104807422 LOC104825089 LOC104800995 LOC104814234 LOC104826874 LOC104802524 LOC104823290 LOC104808894 LOC104816531 LOC104821050 LOC104809957 LOC104799488 LOC104810675 LOC104798716 LOC104818902 LOC104809622 LOC104807551 LOC104814139 LOC104809335
LOC104808820 LOC104807979 LOC104804263 LOC104824808 LOC104818579 LOC104820331 LOC104816511 LOC104805729 LOC104800527 LOC104799472 LOC104799369 LOC104814867 LOC104826445 LOC104798494 LOC104822439 LOC104805768 LOC104826212 LOC104809591 LOC104816073 LOC104802235 LOC104827328 LOC104808849 LOC104812088 LOC104818050 LOC104806166
LOC104814900 LOC104823093 LOC104816873 LOC104814001 LOC104804727 LOC104807814 LOC104799278 LOC104820923 LOC104805634 LOC104826844 LOC104825117 LOC104824892 LOC104817197 LOC104814887 LOC104825421 LOC104802069 LOC104819775 LOC104800625 LOC104809675 LOC104799709 LOC104824724 LOC104820212 LOC104798752 LOC104801795 LOC104804136
LOC104823610 LOC104813735 LOC104827757 LOC104801031 LOC104818232 LOC104827421 LOC104812177 LOC104804962 LOC104810070 LOC104806892 LOC104820265 LOC104827506 LOC104821174 LOC104825898 LOC104810447 LOC104821398 LOC104821679 LOC104807184 LOC104814702 LOC104801022 LOC104819187 LOC104810344 LOC104816437 LOC104806850 LOC104825801
TRNAT-AGU LOC104807909 LOC104810297 LOC104818364 LOC104825573 LOC104803756 LOC104825226 LOC104820174 LOC104827738 LOC104805090 LOC104825849 LOC104824634 LOC104805064 LOC104801532 LOC104825740 LOC104824045 LOC104825661 LOC104799789 LOC104801413 LOC104803309 LOC104823260 LOC104820971 LOC104816185 LOC104820478 LOC104808319
LOC104822706 LOC104808739 LOC104824261 LOC104820684 LOC104804452 LOC104821832 LOC104822837 LOC104815814 LOC104807034 LOC104818593 LOC104801082 LOC104823348 LOC104816428 LOC104814034 LOC104825673 LOC104821119 LOC104810078 LOC104825147 LOC104799533 LOC104809746 LOC104812380 LOC104813792 LOC104827239 LOC104815504 LOC104814463
LOC104806514 LOC104805736 LOC104815217 LOC104802631 LOC104808270 LOC104806535 LOC104827390 LOC104810780 LOC104818910 LOC104801216 LOC104827111 LOC104799956 LOC104801050 LOC104823266 LOC104814359 LOC104821712 LOC104801655 LOC104798602 LOC104805253 LOC104826783 LOC104826851 LOC104799535 LOC104804228 LOC104799616 LOC104825493
LOC104826053 LOC104799495 LOC104826564 LOC104817365 LOC104799198 LOC104827303 LOC104823088 LOC104805885 LOC104805107 LOC104814414 LOC104807759 LOC104823676 LOC104809139 LOC104826972 LOC104811883 LOC104799186 LOC104804726 LOC104819497 LOC104798480 LOC104805477 LOC104826321 LOC104820763 LOC104823975 LOC104807526 LOC104812405
LOC104816229 LOC104822679 LOC104823627 LOC104821755 LOC104808991 LOC104818700 LOC104822148 LOC104819723 LOC104816148 LOC104809521 LOC104804300 LOC104800139 LOC104800951 LOC104821895 LOC104806464 LOC104819145 LOC104827324 LOC104809169 LOC104812179 LOC104811770 LOC104816385 LOC104799675 LOC104819225 LOC104813833 LOC104823924
LOC104807063 LOC104808299 LOC104826374 LOC104810005 LOC104804576 LOC104799541 LOC104826047 LOC104808503 LOC104824457 LOC104802159 LOC104826086 LOC104810977 LOC104808914 LOC104827433 LOC104798992 LOC104808552 LOC104807738 LOC104814912 LOC104805460 LOC104823576 LOC104803661 LOC104814163 LOC104813438 LOC104802566 LOC104824750
LOC104821462 LOC104800538 LOC104815393 LOC104827181 LOC104812997 LOC104799367 LOC104817747 LOC104821006 LOC104801744 LOC104806956 LOC104810148 LOC104800606 LOC104805225 LOC104802970 LOC104807137 LOC104824792 LOC104804590 LOC104803559 LOC104820237 LOC104813578 LOC104803072 LOC104802266 LOC104800693 LOC104814169 LOC104818511
LOC104815911 LOC104807594 LOC104811923 LOC104809661 LOC104801304 LOC104824539 LOC104825550 LOC104805764 LOC104798959 LOC104825714 LOC104827317 TRNAT-CGU LOC104824575 LOC104815447 LOC104807988 LOC104803182 LOC104816253 LOC104814865 LOC104812499 LOC104812925 LOC104800404 LOC104818353 LOC104823354 LOC104812056 LOC104814294
LOC104821850 LOC104807454 LOC104821807 LOC104811060 LOC104813484 LOC104810031 LOC104805662 LOC104798742 LOC104820216 LOC104821505 LOC104816978 LOC104806075 LOC104805357 LOC104805726 LOC104819067 LOC104799007 LOC104815573 LOC104812258 LOC104826251 LOC104808465 LOC104816779 LOC104811615 LOC104811914 LOC104819132 LOC104824768
LOC104814842 LOC104812374 LOC104817868 LOC104820714 LOC104799637 LOC104812910 LOC104822331 LOC104805135 LOC104818594 LOC104822100 LOC104824953 LOC104818774 LOC104809313 LOC104810196 LOC104813258 LOC104827588 LOC104819992 LOC104815064 LOC104824554 LOC104819276 LOC104815979 LOC104812973 LOC104808114 LOC104811112 LOC104800784
LOC104826469 LOC104823534 LOC104822427 LOC104825913 LOC104813947 LOC104820558 LOC104824639 LOC104811841 LOC104823078 LOC104807362 LOC104822677 LOC104816526 LOC104801140 LOC104801873 LOC104817759 LOC104800424 LOC104804956 LOC104826083 LOC104816650 LOC104805159 LOC104798365 LOC104810823 LOC104802219 LOC104809314 LOC104817985
LOC104804421 LOC104807813 LOC104816220 LOC104826634 LOC104807608 LOC104815176 LOC104813071 LOC104826813 LOC104820376 LOC104809032 LOC104798674 LOC104811138 LOC104807162 LOC104827264 LOC104823903 LOC104812176 LOC104821590 LOC104814688 LOC104814203 LOC104814407 LOC104813752 LOC104813054 LOC104800779 LOC104826953 LOC104824391
LOC104801589 LOC104810044 LOC104799310 LOC104810729 LOC104811824 LOC104801457 LOC104813990 LOC104804055 LOC104804376 LOC104817633 LOC104816665 LOC104814800 LOC104811881 LOC104824924 LOC104810925 LOC104807565 LOC104804169 LOC104813013 LOC104804623 LOC104820231 LOC104816499 LOC104826167 LOC104827490 LOC104817723 LOC104823544
LOC104810931 LOC104811701 LOC104810888 LOC104801701 LOC104810998 LOC104815077 LOC104808425 LOC104812815 LOC104808043 LOC104818880 LOC104820159 LOC104815177 LOC104825487 LOC104827741 LOC104823905 LOC104798511 LOC104807106 LOC104811307 LOC104811632 LOC104804349 LOC104825902 LOC104819865 LOC104808264 LOC104807068 LOC104814494
LOC104801774 LOC104810650 LOC104825508 LOC104814017 LOC104802457 LOC104821503 LOC104805006 LOC104802236 LOC104801311 LOC104823664 LOC104810019 LOC104820010 LOC104821167 LOC104810655 LOC104806411 LOC104815082 LOC104801418 LOC104801423 LOC104822687 LOC104820203 LOC104823423 LOC104809110 LOC104824071 LOC104815241 LOC104816642
LOC104800340 LOC104804837 LOC104812842 LOC104801800 LOC104818752 LOC104801087 LOC104825715 LOC104822903 LOC104809701 LOC104802915 LOC104817799 LOC104802870 LOC104806018 LOC104804631 LOC104807748 LOC104820436 LOC104806103 LOC104812087 LOC104804562 LOC104825150 LOC104824521 LOC104826594 LOC104803080 LOC104801847 LOC104801460
LOC104809333 LOC104818802 LOC104811090 LOC104809824 LOC104821159 LOC104803995 LOC104816671 LOC104817834 LOC104819647 LOC104825309 LOC104800963 LOC104823951 LOC104812167 LOC104814241 LOC104808055 LOC104820447 LOC104820374 LOC104799364 LOC104826308 LOC104802453 LOC104806226 LOC104803992 LOC104814104 LOC104822609 LOC104816347
LOC104800020 LOC104820067 LOC104827339 LOC104805075 LOC104800524 LOC104818223 LOC104811831 LOC104807056 LOC104802167 LOC104818633 LOC104802759 LOC104802553 LOC104827006 LOC104822233 LOC104824839 LOC104801320 LOC104809076 LOC104812613 LOC104811613 LOC104820173 LOC104823969 LOC104807361 LOC104813775 LOC104822321 LOC104805787
LOC104802228 LOC104820911 LOC104813281 LOC104809190 LOC104821625 LOC104804681 LOC104817668 LOC104826515 LOC104824862 LOC104823991 LOC104816776 LOC104816574 LOC104825178 LOC104819008 LOC104803031 LOC104814864 LOC104822362 LOC104803634 LOC104814654 LOC104821097 LOC104801065 LOC104806449 LOC104802190 LOC104817656 LOC104805655
LOC104801909 LOC104813617 LOC104825772 LOC104812755 LOC104802465 LOC104804444 LOC104806904 LOC104805693 LOC104823001 LOC104812121 LOC104798745 LOC104801572 LOC104800317 LOC104819428 LOC104803693 LOC104809272 LOC104813727 LOC104806784 LOC104809839 LOC104806201 LOC104799880 LOC104823741 LOC104798452 LOC104812537 LOC104802208
LOC104818646 LOC104807070 LOC104810494 LOC104804054 LOC104825745 LOC104814225 LOC104808631 LOC104803601 LOC104808280 LOC104805958 LOC104801129 LOC104817257 LOC104803033 LOC104816876 LOC104809080 LOC104812746 LOC104824312 LOC104812314 LOC104813299 LOC104813353 LOC104800083 LOC104819740 LOC104826697 LOC104807316 LOC104809664
LOC104805635 LOC104820345 LOC104821217 LOC104803838 LOC104827539 LOC104826552 LOC104798385 LOC104811054 LOC104802965 LOC104827673 LOC104801628 LOC104816018 LOC104806643 LOC104822431 LOC104799635 LOC104812515 LOC104824824 LOC104813478 LOC104800586 LOC104809576 LOC104805179 LOC104819256 LOC104821752 LOC104823766 LOC104813277
LOC104818829 LOC104802690 LOC104807210 LOC104821521 LOC104801020 LOC104802405 LOC104812630 LOC104824683 LOC104800675 LOC104817816 LOC104807951 LOC104820638 LOC104813780 LOC104801259 LOC104822598 LOC104802209 LOC104816637 LOC104807079 LOC104807990 LOC104818941 LOC104800578 LOC104815628 LOC104817725 LOC104823325 LOC104812559
LOC104806335 LOC104825096 LOC104826122 LOC104818049 LOC104801934 LOC104817530 LOC104806473 LOC104822819 LOC104823698 LOC104804417 LOC104819843 LOC104811082 LOC104814650 LOC104811322 LOC104814043 LOC104810212 LOC104816255 LOC104810577 LOC104808824 LOC104800378 LOC104826007 LOC104799678 LOC104821392 LOC104807852 LOC104801070
LOC104817533 LOC104814969 LOC104808927 LOC104804530 LOC104826630 LOC104823177 LOC104806757 LOC104827708 LOC104809066 LOC104827549 LOC104813072 LOC104825631 LOC104807704 LOC104826009 LOC104816830 LOC104805680 LOC104827063 LOC104815333 LOC104816222 LOC104816320 LOC104809421 LOC104809368 LOC104802059 LOC104805417 LOC104813737
LOC104801018 LOC104807159 LOC104812251 LOC104816534 LOC104820799 LOC104808463 LOC104813283 LOC104810805 LOC104823262 LOC104812747 LOC104799765 LOC104800481 LOC104808507 LOC104808515 LOC104819999 LOC104810387 LOC104824656 LOC104803599 LOC104804519 LOC104817818 LOC104805948 LOC104805105 LOC104806503 LOC104814003 LOC104807369
LOC104804660 LOC104799361 LOC104810589 LOC104820360 LOC104801201 LOC104805955 LOC104825552 LOC104822966 LOC104799647 LOC104816621 LOC104804786 LOC104825179 LOC104799788 LOC104807682 LOC104815756 LOC104802474 LOC104800122 LOC104812730 LOC104826482 LOC104825970 LOC104802926 LOC104799095 LOC104809039 LOC104824571 LOC104804818
LOC104803489 LOC104800328 LOC104801278 LOC104815935 LOC104819823 LOC104816444 LOC104816061 LOC104799411 LOC104825713 LOC104820934 LOC104824223 LOC104824534 LOC104804103 LOC104809431 LOC104815484 LOC104817731 LOC104804339 LOC104816154 LOC104806677 LOC104821172 LOC104821614 LOC104813826 LOC104811992 LOC104814863 LOC104815391
LOC104802791 LOC104801224 LOC104800880 LOC104808772 LOC104804749 LOC104818513 LOC104816346 LOC104824595 LOC104825409 LOC104805720 LOC104801508 LOC104804957 LOC104800663 TRNAI-AAU LOC104803259 LOC104814194 LOC104801689 LOC104816909 LOC104813457 LOC104814947 LOC104804099 LOC104813385 LOC104815957 LOC104802880 LOC104820614
LOC104801516 LOC104809280 LOC104822209 LOC104806205 LOC104802142 LOC104826956 LOC104804413 LOC104813232 LOC104807731 LOC104806495 LOC104811465 LOC104804608 LOC104815213 LOC104809647 LOC104824314 LOC104811665 LOC104807118 LOC104824925 LOC104824287 LOC104822625 LOC104799586 LOC104808135 LOC104805372 LOC104812400 LOC104807706
LOC104821526 LOC104806341 LOC104808266 LOC104806173 LOC104804621 LOC104815262 LOC104807611 LOC104803467 LOC104827252 LOC104803850 LOC104807681 LOC104806094 LOC104807921 LOC104798482 LOC104803491 LOC104802920 LOC104810289 LOC104823359 LOC104804826 LOC104805713 LOC104817096 LOC104826183 LOC104800036 LOC104822116 LOC104815307
LOC104825099 LOC104809387 LOC104809125 LOC104825084 LOC104804019 LOC104815553 LOC104806770 LOC104822289 LOC104811577 LOC104809911 LOC104800555 LOC104821523 LOC104815026 LOC104800196 LOC104812962 LOC104812942 LOC104825258 LOC104804082 LOC104808555 LOC104799150 LOC104818369 LOC104815374 LOC104800931 LOC104821453 LOC104818434
LOC104808020 LOC104819798 LOC104798915 LOC104818387 LOC104821657 LOC104825978 LOC104799746 LOC104825022 LOC104820293 LOC104817620 LOC104811986 LOC104820524 LOC104806689 LOC104809986 LOC104824100 LOC104811891 LOC104827684 LOC104805133 LOC104799927 LOC104813097 LOC104811912 LOC104801393 LOC104799872 LOC104823395 LOC104816164
LOC104807602 LOC104807459 LOC104821682 LOC104820511 LOC104801364 LOC104806177 LOC104821670 LOC104799970 LOC104812214 LOC104799044 LOC104806410 LOC104799466 LOC104817857 LOC104805594 LOC104819258 LOC104805101 LOC104823094 LOC104827721 LOC104813794 LOC104805308 LOC104809891 LOC104826076 LOC104825695 LOC104817920 LOC104798491
LOC104809130 LOC104826446 LOC104813873 LOC104804471 LOC104826242 LOC104817205 LOC104825502 LOC104819184 LOC104806945 LOC104820445 LOC104827022 LOC104809117 LOC104820176 LOC104804335 LOC104813040 LOC104822076 LOC104803867 TRNAC-GCA LOC104814039 LOC104810124 LOC104823755 LOC104803907 LOC104822208 LOC104816823 LOC104818080
LOC104809129 LOC104802953 LOC104802895 LOC104805928 LOC104802486 LOC104827307 LOC104804934 LOC104826091 LOC104813541 LOC104800331 LOC104805134 LOC104806723 LOC104818636 LOC104808978 LOC104820080 LOC104825266 LOC104806880 LOC104827218 LOC104807022 LOC104826718 LOC104810778 LOC104799889 LOC104823495 LOC104814065 LOC104819162
LOC104805277 LOC104823119 LOC104819170 LOC104804110 LOC104809734 LOC104801321 LOC104826424 LOC104801172 LOC104803171 LOC104823258 LOC104825852 LOC104798947 LOC104801338 LOC104808174 LOC104799785 LOC104824189 LOC104804008 LOC104801431 LOC104823555 LOC104819120 LOC104809536 LOC104798577 LOC104821481 LOC104806771 LOC104803170
LOC104804592 LOC104822019 LOC104824746 LOC104798977 LOC104817453 LOC104824400 LOC104811449 LOC104812785 LOC104827121 LOC104819151 LOC104798512 LOC104802526 LOC104803651 LOC104798750 LOC104803418 LOC104812986 LOC104804854 LOC104815089 LOC104820131 LOC104805618 LOC104815048 LOC104806252 LOC104823092 LOC104815868 LOC104807023
LOC104803895 LOC104804291 LOC104807211 LOC104821323 LOC104819392 LOC104804581 LOC104806601 LOC104798370 LOC104801533 LOC104802966 LOC104803605 LOC104807018 LOC104815708 LOC104826157 LOC104823211 LOC104801069 LOC104826138 LOC104802425 LOC104798357 LOC104824144 LOC104814621 LOC104810366 LOC104805865 LOC104806130 LOC104819912
LOC104807409 LOC104812130 LOC104815558 LOC104808870 LOC104798990 LOC104823823 LOC104826388 LOC104802608 LOC104825090 LOC104798958 LOC104816794 LOC104824655 LOC104811889 LOC104821775 LOC104814679 LOC104824341 LOC104804509 LOC104819431 LOC104799814 LOC104801479 LOC104805630 LOC104804942 LOC104815992 LOC104798901 LOC104810737
LOC104817401 LOC104820434 LOC104799987 LOC104822347 LOC104810792 LOC104800398 LOC104804179 LOC104817270 LOC104813235 LOC104824362 LOC104809374 LOC104812620 LOC104798727 LOC104818040 LOC104819971 LOC104800652 LOC104823743 LOC104807517 LOC104815998 LOC104815850 LOC104808385 LOC104822189 LOC104814535 LOC104809386 LOC104807512
LOC104819919 LOC104809656 LOC104813805 LOC104823895 LOC104813248 LOC104800680 LOC104815753 LOC104802732 LOC104801162 LOC104805505 LOC104804994 LOC104808137 LOC104805942 LOC104817230 LOC104816486 LOC104802575 LOC104800265 LOC104826653 LOC104824950 LOC104804023 LOC104814030 LOC104826052 LOC104827039 LOC104810875 LOC104811387
LOC104825220 LOC104821925 LOC104800752 LOC104800201 LOC104819918 LOC104814458 LOC104806268 LOC104811302 LOC104826802 LOC104822789 LOC104799426 LOC104823289 LOC104812723 LOC104803645 LOC104811376 LOC104813481 LOC104825952 LOC104820482 LOC104826158 LOC104800026 LOC104821711 LOC104800841 LOC104820576 LOC104827401 LOC104820919
LOC104809147 LOC104816043 LOC104801979 LOC104814126 LOC104811683 LOC104815313 LOC104823520 LOC104801606 LOC104813196 LOC104808445 LOC104816627 LOC104810581 LOC104816931 LOC104817822 LOC104818284 LOC104813023 LOC104813534 LOC104810448 LOC104807758 LOC104803962 LOC104807415 LOC104813677 LOC104799261 LOC104827074 LOC104798379
LOC104823477 LOC104826418 LOC104815869 LOC104820668 LOC104820455 LOC104820883 LOC104818197 LOC104819768 LOC104820757 LOC104819852 LOC104805923 LOC104806434 LOC104806126 LOC104819961 LOC104810349 LOC104803076 LOC104818776 LOC104815571 LOC104821729 LOC104809150 LOC104804548 LOC104802867 LOC104815418 LOC104802696 LOC104810371
LOC104821351 LOC104818488 LOC104820471 LOC104809109 LOC104820114 LOC104806790 LOC104801225 LOC104823346 LOC104816380 LOC104817811 LOC104818832 LOC104824149 LOC104800043 LOC104821139 LOC104824744 LOC104819148 LOC104818098 LOC104809939 LOC104812884 LOC104817466 LOC104822660 LOC104798613 LOC104819981 LOC104800421 LOC104812422
LOC104803312 LOC104799522 LOC104817600 LOC104803566 LOC104815360 LOC104815747 LOC104818494 LOC104823168 LOC104825437 LOC104815585 LOC104808209 LOC104822317 LOC104799069 LOC104817923 LOC104825241 LOC104800626 LOC104808387 LOC104819846 LOC104813063 LOC104815925 LOC104810572 LOC104806866 LOC104817780 LOC104825567 LOC104814604
LOC104799236 LOC104824781 LOC104803833 LOC104800384 LOC104827295 LOC104817776 LOC104825494 LOC104798597 LOC104799881 LOC104803007 LOC104804805 LOC104803118 LOC104824375 LOC104801758 LOC104820144 LOC104804899 LOC104815435 LOC104810024 LOC104810608 LOC104818025 LOC104819855 LOC104807291 LOC104803963 LOC104813000 LOC104811895
LOC104804931 LOC104813581 LOC104817480 LOC104804518 LOC104798347 LOC104818998 LOC104810014 LOC104810502 LOC104821537 LOC104800727 LOC104805917 LOC104808091 LOC104821691 LOC104823701 LOC104811885 LOC104824913 LOC104812063 LOC104798359 LOC104817242 LOC104823601 LOC104799740 LOC104821581 LOC104811258 LOC104816218 LOC104811038
LOC104824281 LOC104825518 LOC104808924 LOC104819427 LOC104812716 LOC104817614 LOC104821482 LOC104799532 LOC104825931 LOC104810511 LOC104818452 LOC104804532 LOC104800059 LOC104805053 LOC104820750 LOC104814255 LOC104826054 LOC104819292 LOC104827440 LOC104822745 LOC104812632 LOC104809352 LOC104822473 LOC104825342 LOC104822864
LOC104816461 LOC104800917 LOC104821565 LOC104822296 LOC104798824 LOC104807954 LOC104815934 LOC104805293 LOC104810335 LOC104818338 LOC104827498 LOC104800403 LOC104821721 LOC104815299 LOC104816369 LOC104813446 LOC104810689 LOC104821714 LOC104824730 LOC104798792 LOC104810540 LOC104799242 LOC104809925 LOC104826312 LOC104814859
LOC104818634 LOC104814416 LOC104825328 LOC104820653 LOC104801177 LOC104821371 LOC104823452 LOC104825186 LOC104803081 LOC104815825 LOC104814101 LOC104815342 LOC104820405 LOC104799523 LOC104807940 LOC104813696 LOC104801337 LOC104801705 LOC104807696 LOC104813679 LOC104823077 LOC104810140 LOC104813458 LOC104809759 LOC104806279
LOC104798822 LOC104805518 LOC104826395 LOC104801367 LOC104824217 LOC104819699 LOC104802904 LOC104821530 LOC104802475 LOC104800851 LOC104807639 LOC104824687 LOC104809001 LOC104807087 LOC104819762 LOC104806129 LOC104824205 LOC104812814 LOC104816181 LOC104825000 LOC104806624 LOC104803428 LOC104821170 LOC104808344 LOC104821009
LOC104801281 LOC104807306 LOC104808851 LOC104802362 LOC104816623 LOC104821815 LOC104801241 LOC104824119 LOC104812818 LOC104827083 LOC104818722 LOC104815959 LOC104820773 LOC104813786 LOC104810624 LOC104817837 LOC104800457 LOC104825217 LOC104810061 LOC104818501 LOC104816952 LOC104822503 LOC104803991 LOC104815556 LOC104814486

Regulon: LOC104800122 targets
Product: transcription factor IIIA
